# Carbon fixation pathways in prokaryotes - Peribacillus sp. R9-11
KEGG pathway peri00720
Organism: Peribacillus sp. R9-11 (Prokaryotes > Bacteria > Bacilli > Peribacillus)
The steps and any description are KEGG's general ones. This genome's genes are matched to them by orthology.
Class: Metabolism > Energy metabolism

[Phosphate acetyltransferase-acetate kinase pathway, acetyl-CoA => acetate (module M00579, complete in this genome)]
(1) Acetyl-CoA <=> Acetyl phosphate. Acetyl-CoA + Orthophosphate <=> CoA + Acetyl phosphate (R00230, EC 2.3.1.8). Catalysed by phosphate acetyltransferase: pta (RE409_26900).
(2) Acetyl phosphate <=> Acetate. ATP + Acetate <=> ADP + Acetyl phosphate (R00315, EC 2.7.2.1). Catalysed by acetate kinase: RE409_20870.

[Reductive citrate cycle (Arnon-Buchanan cycle) (module M00173, partly present)]
(1) Acetyl-CoA => Pyruvate. 2 Reduced ferredoxin + Acetyl-CoA + CO2 + 2 H+ <=> 2 Oxidized ferredoxin + Pyruvate + CoA (R01196, EC 1.2.7.11). Catalysed by 2-oxoglutarate/2-oxoacid ferredoxin oxidoreductase subunit alpha: RE409_09195; 2-oxoglutarate/2-oxoacid ferredoxin oxidoreductase subunit beta: RE409_09200.
(2) Pyruvate => Phosphoenolpyruvate. Reaction R00199 or R00206. No gene is listed for this step.
(3) Phosphoenolpyruvate => Oxaloacetate. Reaction R00345. No gene is listed for this step.
- Alternative to steps 2-3: Pyruvate => Oxaloacetate. ATP + Pyruvate + HCO3- <=> ADP + Orthophosphate + Oxaloacetate (R00344, EC 6.4.1.1). Catalysed by pyruvate carboxylase: pyc (RE409_08090).
(4) Oxaloacetate => (S)-Malate. (S)-Malate + NAD+ <=> Oxaloacetate + NADH + H+ (R00342, EC 1.1.1.37). Catalysed by malate dehydrogenase: mdh (RE409_20725).
(5) (S)-Malate <=> Fumarate. (S)-Malate <=> Fumarate + H2O (R01082, EC 4.2.1.2). Catalysed by fumarate hydratase, class I: RE409_02940; fumarate hydratase, class II: fumC (RE409_06115).
(6) Fumarate <=> Succinate. Quinone + Succinate <=> Hydroquinone + Fumarate (R02164, EC 1.3.5.1). Catalysed by succinate dehydrogenase flavoprotein subunit: sdhA (RE409_20380); succinate dehydrogenase iron-sulfur subunit: sdhB (RE409_20375); succinate dehydrogenase cytochrome b subunit: RE409_20385.
(7) Succinate => Succinyl-CoA. ATP + Succinate + CoA <=> ADP + Orthophosphate + Succinyl-CoA (R00405, EC 6.2.1.5). Catalysed by succinyl-CoA synthetase alpha subunit: sucD (RE409_08725); succinyl-CoA synthetase beta subunit: sucC (RE409_08720).
(8) Succinyl-CoA => 2-Oxoglutarate. 2 Reduced ferredoxin + Succinyl-CoA + CO2 + 2 H+ <=> 2 Oxidized ferredoxin + 2-Oxoglutarate + CoA (R01197, EC 1.2.7.11, 1.2.7.3). Catalysed by 2-oxoglutarate/2-oxoacid ferredoxin oxidoreductase subunit alpha: RE409_09195; 2-oxoglutarate/2-oxoacid ferredoxin oxidoreductase subunit beta: RE409_09200.
(9) 2-Oxoglutarate => Isocitrate. Isocitrate + NADP+ <=> 2-Oxoglutarate + CO2 + NADPH + H+ (R00267, EC 1.1.1.42). Catalysed by isocitrate dehydrogenase: icd (RE409_20730).
(10) Isocitrate => cis-Aconitate. Isocitrate <=> cis-Aconitate + H2O (R01900, EC 4.2.1.3). Catalysed by aconitate hydratase A / 2-methylisocitrate dehydratase: acnA (RE409_12420).
(11) cis-Aconitate => Citrate. Citrate <=> cis-Aconitate + H2O (R01325, EC 4.2.1.3). Catalysed by aconitate hydratase A / 2-methylisocitrate dehydratase: acnA.
(12) Citrate => (3S)-Citryl-CoA. Reaction R01322. No gene is listed for this step.
(13) (3S)-Citryl-CoA => Oxaloacetate + Acetyl-CoA. Reaction R00354. No gene is listed for this step.

[Further reactions]
- Acetyl-CoA => Malonyl-CoA. ATP + Acetyl-CoA + HCO3- <=> ADP + Orthophosphate + Malonyl-CoA (R00742, EC 6.4.1.2). Catalysed by acetyl-CoA carboxylase, biotin carboxylase subunit: RE409_04655, RE409_12855, accC (RE409_18655); acetyl-CoA carboxylase carboxyl transferase subunit alpha: accA (RE409_20775), RE409_29935; acetyl-CoA carboxylase carboxyl transferase subunit beta: accD (RE409_20780), accD (RE409_29940); acetyl-CoA carboxylase biotin carboxyl carrier protein: RE409_04650, RE409_12860, accB (RE409_18660).
- (S)-Methylmalonyl-CoA => (R)-Methylmalonyl-CoA. (R)-Methylmalonyl-CoA <=> (S)-Methylmalonyl-CoA (R02765, EC 5.1.99.1). Catalysed by methylmalonyl-CoA/ethylmalonyl-CoA epimerase: mce (RE409_18495).
- (R)-Methylmalonyl-CoA <=> Succinyl-CoA (R00833, EC 5.4.99.2). Catalysed by methylmalonyl-CoA mutase: scpA (RE409_18540), RE409_18545.
- Acetoacetyl-CoA => Acetyl-CoA. 2 Acetyl-CoA <=> CoA + Acetoacetyl-CoA (R00238, EC 2.3.1.9). Catalysed by acetyl-CoA C-acetyltransferase: RE409_10685, RE409_10695, RE409_12775, RE409_21200, RE409_22330, RE409_26815, RE409_28200.
- 10-Formyltetrahydrofolate => 5,10-Methenyltetrahydrofolate. 5,10-Methenyltetrahydrofolate + H2O <=> 10-Formyltetrahydrofolate + H+ (R01655, EC 3.5.4.9). Catalysed by methylenetetrahydrofolate dehydrogenase (NADP+) / methenyltetrahydrofolate cyclohydrolase: folD (RE409_18640).
- 5,10-Methenyltetrahydrofolate => 5,10-Methylenetetrahydrofolate. 5,10-Methylenetetrahydrofolate + NADP+ <=> 5,10-Methenyltetrahydrofolate + NADPH (R01220, EC 1.5.1.5). Catalysed by methylenetetrahydrofolate dehydrogenase (NADP+) / methenyltetrahydrofolate cyclohydrolase: folD.
- Acetate => Acetyl-CoA. ATP + Acetate + CoA <=> AMP + Diphosphate + Acetyl-CoA (R00235, EC 6.2.1.1). Catalysed by acetyl-CoA synthetase: RE409_15270, RE409_20950, acsA (RE409_21010).

[Modules complete in this genome]
- Phosphate acetyltransferase-acetate kinase pathway, acetyl-CoA => acetate (M00579)
